Organism: Fusarium culmorum. Proteins placed by automatic annotation (unreviewed entries).

Sub-pathway: chorismate from D-erythrose 4-phosphate and phosphoenolpyruvate
Step 1 of 7: 3-deoxy-7-phosphoheptulonate synthase (EC 2.5.1.54). Genes: FCULG_00004216 (A0A2T4H8D2)
  D-erythrose 4-phosphate + phosphoenolpyruvate + H2O = 7-phospho-2-dehydro-3-deoxy-D-arabino-heptonate + phosphate [RHEA:14717]
Step 6 of 7: 3-phosphoshikimate 1-carboxyvinyltransferase (EC 2.5.1.19); 3-dehydroquinate synthase (EC 4.2.3.4); 3-dehydroquinate dehydratase (EC 4.2.1.10); shikimate dehydrogenase (NADP(+)) (EC 1.1.1.25); shikimate kinase (EC 2.7.1.71). Genes: FCULG_00006848 (A0A2T4GSH3)
  3-phosphoshikimate + phosphoenolpyruvate = 5-O-(1-carboxyvinyl)-3-phosphoshikimate + phosphate [RHEA:21256]
  7-phospho-2-dehydro-3-deoxy-D-arabino-heptonate = 3-dehydroquinate + phosphate [RHEA:21968]
  3-dehydroquinate = 3-dehydroshikimate + H2O [RHEA:21096]
  shikimate + NADP(+) = 3-dehydroshikimate + NADPH + H(+) [RHEA:17737]
  shikimate + ATP = 3-phosphoshikimate + ADP + H(+) [RHEA:13121]

Not placed at a step:
Other members. Genes: FCULG_00004387 (A0A2T4H7L7)

Pathway: chorismate biosynthesis (metabolic intermediate biosynthesis) in Fusarium culmorum.
